L-alanine degradation via transaminase pathway in Drosophila pseudoobscura pseudoobscura

Class: Amino-acid degradation. Proteins placed by automatic annotation (unreviewed entries).

Sub-pathway: pyruvate from L-alanine
Step 1 of 1: alanine transaminase (EC 2.6.1.2). Genes: LOC6902153 (A0A6I8VH38), LOC6903956 (A0A6I8WC55)
  L-alanine + 2-oxoglutarate = pyruvate + L-glutamate [RHEA:19453]
